Pathway: Tryptophan metabolism - Plasmodium relictum
KEGG pathway prel00380
Organism: Plasmodium relictum (Eukaryotes > Protists > Alveolates > Apicomplexans)
Projected from a reference pathway through KEGG orthologs, so not all of it need apply to this organism.
Only part of this genome's gene assignments is listed here.
Class: Metabolism > Amino acid metabolism

Reactions:
2-Oxoadipate => Glutaryl-CoA. 2-Oxoadipate + CoA + NAD+ <=> Glutaryl-CoA + CO2 + NADH + H+ (R01933, EC 1.2.1.-). Catalysed by dihydrolipoyl dehydrogenase: aLipDH (PRELSG_0508100), LPD1 (PRELSG_1448300); 2-oxoglutarate dehydrogenase E2 component (dihydrolipoamide succinyltransferase): PRELSG_1418600.
Acetoacetyl-CoA => Acetyl-CoA. 2 Acetyl-CoA <=> CoA + Acetoacetyl-CoA (R00238, EC 2.3.1.9). Catalysed by acetyl-CoA C-acetyltransferase: PRELSG_1230100.
